Selenocompound metabolism - Gemella haemolysans
KEGG pathway gha00450
Organism: Gemella haemolysans (Prokaryotes > Bacteria > Bacilli > Gemella)
Projected from a reference pathway through KEGG orthologs, so not all of it need apply to this organism.
Only part of this genome's gene assignments is listed here.
Class: Metabolism > Metabolism of other amino acids

Reactions
  L-Selenocysteine => L-Alanine + Hydrogen selenide. L-Selenocysteine + Reduced acceptor <=> Hydrogen selenide + L-Alanine + Acceptor (R03599, EC 4.4.1.16). Catalysed by cysteine desulfurase / selenocysteine lyase: csd (NCTC10459_00913).
  Hydrogen selenide => Selenophosphoric acid. ATP + Hydrogen selenide + H2O <=> AMP + Selenophosphoric acid + Orthophosphate (R03595, EC 2.7.9.3). Catalysed by selenide, water dikinase: selD (NCTC10459_00240).
  L-Seryl-tRNA(Sec) + Selenophosphoric acid => L-Selenocysteinyl-tRNA(Sec). L-Seryl-tRNA(Sec) + Selenophosphoric acid <=> L-Selenocysteinyl-tRNA(Sec) + Orthophosphate (R08219, EC 2.9.1.1). Catalysed by L-seryl-tRNA(Ser) seleniumtransferase: selA (NCTC10459_00245).
  L-Selenocysteine => L-Selenocystathionine. O-Phosphorylhomoserine + L-Selenocysteine <=> L-Selenocystathionine + Orthophosphate (R04944, EC 2.5.1.48). Catalysed by cystathionine gamma-synthase: metI (NCTC10459_01102).
  L-Selenocystathionine => Selenohomocysteine. L-Selenocystathionine + H2O <=> Selenohomocysteine + Ammonia + Pyruvate (R04941, EC 4.4.1.13). Catalysed by cysteine-S-conjugate beta-lyase: patB (NCTC10459_01101).
  Selenohomocysteine => L-Selenomethionine. Selenohomocysteine + 5-Methyltetrahydropteroyltri-L-glutamate <=> L-Selenomethionine + Tetrahydropteroyltri-L-glutamate (R09365, EC 2.1.1.13, 2.1.1.14). Catalysed by 5-methyltetrahydropteroyltriglutamate--homocysteine methyltransferase: metE_1 (NCTC10459_00679), metE_2 (NCTC10459_01406); methionine synthase / methylenetetrahydrofolate reductase (NADH): metH (NCTC10459_01407).
  L-Selenomethionine => Selenomethionyl-tRNA(Met). ATP + L-Selenomethionine + tRNA(Met) <=> AMP + Diphosphate + Selenomethionyl-tRNA(Met) (R04773, EC 6.1.1.10). Catalysed by methionyl-tRNA synthetase: metG (NCTC10459_00519).
  L-Selenocysteine => L-Selenocystathionine. O-Succinyl-L-homoserine + L-Selenocysteine <=> L-Selenocystathionine + Succinate (R04946, EC 2.5.1.48). Catalysed by cystathionine gamma-synthase: metI.
  Selenite => Hydrogen selenide. Hydrogen selenide + 3 NADP+ + 3 H2O <=> Selenite + 3 NADPH + 5 H+ (R03596, EC 1.8.1.9). Catalysed by thioredoxin reductase (NADPH): trxB_1 (NCTC10459_00123), NCTC10459_00285, trxB_2 (NCTC10459_01036).
  Methylselenic acid => Methaneselenol. 2 NADPH + 2 H+ + Methylselenic acid <=> 2 NADP+ + 2 H2O + Methaneselenol (R09372, EC 1.8.1.9). Catalysed by thioredoxin reductase (NADPH): trxB_1, NCTC10459_00285, trxB_2.
